Base excision repair - Isorropodon fossajaponicum endosymbiont
KEGG pathway ifo03410
Organism: Isorropodon fossajaponicum endosymbiont (Prokaryotes > Bacteria > other Gammaproteobacteria > unclassified Gammaproteobacteria)
Genes are placed on KEGG's reference pathway by orthology. The organism may not use every step.
Class: Genetic Information Processing > Replication and repair

Base excision repair (BER) is the predominant DNA damage repair pathway for the processing of small base lesions, derived from oxidation and alkylation damages. BER is normally defined as DNA repair initiated by lesion-specific DNA glycosylases and completed by either of the two sub-pathways: short-patch BER where only one nucleotide is replaced and long-patch BER where 2-13 nucleotides are replaced. Each sub-pathway of BER relies on the formation of protein complexes that assemble at the site of the DNA lesion and facilitate repair in a coordinated fashion. This process of complex formation appears to provide an increase in specificity and efficiency to the BER pathway, thereby facilitating the maintenance of genome integrity by preventing the accumulation of highly toxic repair intermediates.

Genes:
* nTH (CVFO_0343): endonuclease III [K10773; EC 3.2.2.-, 4.2.99.18]
* ung (CVFO_1002): uracil-DNA glycosylase [K03648; EC 3.2.2.27]
* mutY (CVFO_0288): A/G-specific adenine glycosylase [K03575; EC 3.2.2.31]
* mutM (CVFO_1224): formamidopyrimidine-DNA glycosylase [K10563; EC 3.2.2.23, 4.2.99.18]
* xthA (CVFO_0077): exodeoxyribonuclease III [K01142; EC 3.1.11.2]
* polA (CVFO_0382): DNA polymerase I [K02335; EC 2.7.7.7]
* recJ (CVFO_1069): single-stranded-DNA-specific exonuclease [K07462; EC 3.1.-.-]
* ligA (CVFO_0905): DNA ligase (NAD+) [K01972; EC 6.5.1.2]
